MapMan bin: Secondary metabolism > phenolics > flavonoid biosynthesis > flavonol glycosides
Species: Trochodendron aralioides
Database: MapMan bin assignment (PLAZA 5.0)
Identifier: 9.2.2.7
Parent bin: Secondary metabolism > phenolics > flavonoid biosynthesis
Child terms with annotated genes: Secondary metabolism > phenolics > flavonoid biosynthesis > flavonol glycosides > flavonol 3-O-glycosyltransferase (7); Secondary metabolism > phenolics > flavonoid biosynthesis > flavonol glycosides > flavonol-3-O-rhamnosyltransferase (5); Secondary metabolism > phenolics > flavonoid biosynthesis > flavonol glycosides > flavonol-3-O-glycoside rhamnosyltransferase (3)

Secondary metabolism > phenolics > flavonoid biosynthesis > flavonol glycosides > flavonol 3-O-glycosyltransferase (7):
TAR376G1210, TAR381G0920, TAR381G1247, TAR381G1298, TAR628G0386, TAR628G1104, TAR628G1218

Secondary metabolism > phenolics > flavonoid biosynthesis > flavonol glycosides > flavonol-3-O-rhamnosyltransferase (5):
- TAR383G0146
- TAR383G0738
- TAR383G0307
- TAR383G0636
- TAR383G0899

Secondary metabolism > phenolics > flavonoid biosynthesis > flavonol glycosides > flavonol-3-O-glycoside rhamnosyltransferase (3):
- TAR374G0424
- TAR374G0915
- TAR622G0257
